Methionine biosynthesis II

Organism: Oryza nivara
Source: Plant Reactome R-ONI-1119400; GO: L-methionine biosynthetic process (GO:0071265)

Inferred computationally, by protein orthology, from the curated rice pathway; names of forms and residue numbers follow that pathway's proteins.

Part of: Amino acid biosynthesis

Steps, following the curated links (steps without a link are placed after those that make their inputs):

Reaction 1: cystathionine beta-lyase
Reaction: H2O + CYSTA -> L-homocysteine + NH3 + PYR
Compartment: plastid stroma
Enzyme or catalyst: aminotransferase (LOC_OS11G35040.1) [cytosol]
Where:
  CYSTA = cystathionine
  PYR = pyruvate
  aminotransferase (LOC_OS11G35040.1) = any of ONIVA03G33400, ONIVA11G16670, ONIVA02G14670, ONIVA06G05820, ONIVA02G14620
Followed by: step 2

Reaction 2: S-methyl-L-methionine+L-homocysteine->L-methionine
Reaction: LHCYS + SMM -> L-Met
Compartment: cytosol
Enzyme or catalyst: homocysteine S-methyltransferase, S-adenosylmethionine-homocysteine S-methyltransferase activity (EC 2.1.1.10)
Where:
  LHCYS = L-homocysteine
  SMM = S-methyl-L-methionine zwitterion
  L-Met = L-methionine zwitterion
  homocysteine S-methyltransferase = any of ONIVA06G00890, ONIVA12G17170, ONIVA10G09800
Follows, from another pathway: Methionine S-methyltransferase (in S-methylmethionine cycle)
Leads on, in another pathway, to: Methionine S-methyltransferase (in S-methylmethionine cycle)

Reaction 3: homoserine kinase
Reaction: homoserine + ATP -> O-phospho-L-homoserine + ADP
Compartment: plastid stroma
Enzyme or catalyst: ONIVA02G41270 [cytosol], homoserine kinase activity (EC 2.7.1.39)
Where:
  homoserine = L-homoserine
Follows, from another pathway: homoserine dehydrogenase (in Homoserine biosynthesis)
Leads on, in another pathway, to: threonine synthase (in Threonine biosynthesis from homoserine)

Reaction 4: homocysteine S-methyltransferase
Reaction: LHCYS + AdoMet -> AdoHcy + L-Met
Compartment: cytosol
Enzyme or catalyst: homocysteine S-methyltransferase
Where:
  AdoMet = S-adenosyl-L-methionine zwitterion
  AdoHcy = S-adenosyl-L-homocysteine zwitterion

Participating genes (9): ONIVA02G14620, ONIVA02G14670, ONIVA02G41270, ONIVA03G33400, ONIVA06G00890, ONIVA06G05820, ONIVA10G09800, ONIVA11G16670, ONIVA12G17170